GSTO1
Organism: Homo sapiens

Predicted complexes listed under this subunit:
GSTO1, GSTO2 [hu.MAP3]
TKT, GSTO1, PGM2 [hu.MAP]
TKT, GSTO1, PRKCD [hu.MAP]
GSTO1, NIT1, PARK7 [hu.MAP2]
GSTT1, GSTO1 [Havugimana2012]
ENO3, AKR1D1, GSTO1 [hu.MAP2]
GSTO1, MIX23, PLBD2, KTI12 [hu.MAP2]
GSTO1, LACTB2, NIT1, PARK7, ITPA [hu.MAP2]
ENO3, PRDX5, AKR1D1, GSTO1, AKR1C1 [hu.MAP2]
GPI, PGK2, ENO3, TKT, MPI, GSTO1, PGM2, PARK7 [hu.MAP]